Pathway: Various types of N-glycan biosynthesis - Pestalotiopsis fici
KEGG pathway pfy00513
Organism: Pestalotiopsis fici (Eukaryotes > Fungi > Ascomycetes > Sordariomycetes)
Projected from a reference pathway through KEGG orthologs, so not all of it need apply to this organism.
Class: Metabolism > Glycan biosynthesis and metabolism

N-glycan biosynthesis, high-mannose type (module M00074, partly present):
Step 1: (Glc)2 (GlcNAc)2 (Man)9 (Asn)1 => (Glc)1 (GlcNAc)2 (Man)9 (Asn)1. H2O + G00171 <=> D-Glucose + G00010 (R05980, EC 3.2.1.207). Catalysed by mannosyl-oligosaccharide alpha-1,3-glucosidase: PFICI_09623.
Step 2: (Glc)1 (GlcNAc)2 (Man)9 (Asn)1 => (GlcNAc)2 (Man)9 (Asn)1. H2O + G00010 <=> D-Glucose + G00011 (R05981, EC 3.2.1.207). Catalysed by mannosyl-oligosaccharide alpha-1,3-glucosidase: PFICI_09623.
Step 3: (GlcNAc)2 (Man)9 (Asn)1 => (GlcNAc)2 (Man)8 (Asn)1. H2O + G00011 <=> D-Mannose + G10694 (R06722, EC 3.2.1.209). Catalysed by endoplasmic reticulum Man9GlcNAc2 1,2-alpha-mannosidase: PFICI_00615.
Step 4: (GlcNAc)2 (Man)8 (Asn)1 => (GlcNAc)2 (Man)5 (Asn)1. G10694 + 3 H2O <=> G00012 + 3 D-Mannose (R12479, EC 3.2.1.113). Catalysed by mannosyl-oligosaccharide alpha-1,2-mannosidase: PFICI_01833, PFICI_06247, PFICI_07574, PFICI_11043, PFICI_11466, PFICI_14351, PFICI_14445, PFICI_14737.
Step 5: (GlcNAc)2 (Man)5 (Asn)1 => (GlcNAc)2 (Man)9 (Asn)1. GDP-D-mannose + G10694 <=> GDP + G01813 (R08599, EC 2.4.1.232). Catalysed by alpha 1,6-mannosyltransferase: PFICI_09035, PFICI_09794, PFICI_14506.

Further reactions:
  (Glc)3 (GlcNAc)2 (Man)9 (PP-Dol)1 + Protein asparagine => Dolichyl diphosphate + (Glc)3 (GlcNAc)2 (Man)9 (Asn)1. Protein asparagine + G00008 <=> Dolichyl diphosphate + G00009 (R05976, EC 2.4.99.18). Catalysed by dolichyl-diphosphooligosaccharide---protein glycosyltransferase: PFICI_00866; dolichyl-diphosphooligosaccharide---protein glycosyltransferase subunit 1 (ribophorin I): PFICI_01112; dolichyl-diphosphooligosaccharide---protein glycosyltransferase subunit 2 (ribophorin II): PFICI_06966; dolichyl-diphosphooligosaccharide---protein glycosyltransferase subunit DAD1/OST2: PFICI_02070; dolichyl-diphosphooligosaccharide---protein glycosyltransferase subunit 3/6: PFICI_06428; dolichyl-diphosphooligosaccharide---protein glycosyltransferase subunit DDOST/WBP1: PFICI_02848.
  GDP-D-mannose + N,N'-Chitobiosyldiphosphodolichol <=> GDP + G00003 (R05972, EC 2.4.1.142). Catalysed by beta-1,4-mannosyltransferase: PFICI_04935.
  GDP-D-mannose + G00003 <=> GDP + G00004 (R05973, EC 2.4.1.132). Catalysed by alpha-1,3/alpha-1,6-mannosyltransferase: PFICI_09278.
  G00005 + GDP-D-mannose <=> G10526 + GDP (R06127, EC 2.4.1.131). Catalysed by alpha-1,2-mannosyltransferase: PFICI_04030.
  G10526 + GDP-D-mannose <=> G00006 + GDP (R06128, EC 2.4.1.131). Catalysed by alpha-1,2-mannosyltransferase: PFICI_04030.
  GDP-D-mannose + G00004 <=> GDP + G00005 (R06238, EC 2.4.1.257). Catalysed by alpha-1,3/alpha-1,6-mannosyltransferase: PFICI_09278.
  Dolichyl phosphate D-mannose + G00006 <=> Dolichyl phosphate + G10595 (R06258, EC 2.4.1.258). Catalysed by alpha-1,3-mannosyltransferase: PFICI_04253.
  Dolichyl phosphate D-mannose + G10596 <=> Dolichyl phosphate + G10597 (R06260, EC 2.4.1.260). Catalysed by alpha-1,6-mannosyltransferase: PFICI_01052.
  Dolichyl phosphate D-mannose + G10597 <=> Dolichyl phosphate + G00007 (R06261, EC 2.4.1.261). Catalysed by alpha-1,2-mannosyltransferase: PFICI_04708.

Interactions and regulation (reference wiring, genes placed by orthology):
  Key: -> activation, -| inhibition, => induced expression, =| repressed expression, --- binding, -+- dissociation, ..> indirect effect, -/- lost interaction, ... state change.
  PFICI_00615 [MAN1B] is linked to PFICI_01833 [MAN1A_C] group (PFICI_01833 [MAN1A_C], PFICI_06247 [MAN1A_C], PFICI_07574 [MAN1A_C], PFICI_11043 [MAN1A_C], PFICI_11466 [MAN1A_C], PFICI_14351 [MAN1A_C], PFICI_14445 [MAN1A_C], PFICI_14737 [MAN1A_C]) (relation type not given)

Other genes on the map:
  PFICI_00433: Mannan polymerase complex subunit mnn9 [K05529; EC 2.4.1.232]
  PFICI_01869: hypothetical protein [K05531; EC 2.4.1.-]
  PFICI_11253: hypothetical protein [K05532; EC 2.4.1.-]
  PFICI_05688: Mannan polymerase II complex ANP1 subunit [K05533; EC 2.4.1.-]
  PFICI_04176: hypothetical protein [K05535; EC 2.4.1.-]
  PFICI_10753: hypothetical protein [K05535; EC 2.4.1.-]
  PFICI_00041: hypothetical protein [K12373; EC 3.2.1.52]
  PFICI_14023: hypothetical protein [K12373; EC 3.2.1.52]

Modules complete in this genome:
  N-glycosylation by oligosaccharyltransferase (M00072)
